# Fructose and mannose metabolism - Asticcacaulis excentricus
KEGG pathway aex00051
Organism: Asticcacaulis excentricus (Prokaryotes > Bacteria > Alphaproteobacteria > Asticcacaulis)
Derived from the reference map by orthology, which does not show that the pathway is active here.
Class: Metabolism > Carbohydrate metabolism

GDP-Man biosynthesis, Fru-6P => GDP-Man (module M01000, complete in this genome):
1. D-Fructose 6-phosphate <=> D-Mannose 6-phosphate. D-Mannose 6-phosphate <=> D-Fructose 6-phosphate (R00772, EC 5.3.1.8). Catalysed by mannose-1-phosphate guanylyltransferase / mannose-6-phosphate isomerase: Astex_2226; mannose-6-phosphate isomerase: Astex_2290.
2. D-Mannose 6-phosphate <=> D-Mannose 1-phosphate (R01818, EC 5.4.2.8). Catalysed by phosphomannomutase / phosphoglucomutase: Astex_2310.
3. D-Mannose 1-phosphate => GDP-mannose. GTP + D-Mannose 1-phosphate <=> Diphosphate + GDP-mannose (R00885, EC 2.7.7.13). Catalysed by mannose-1-phosphate guanylyltransferase / mannose-6-phosphate isomerase: Astex_2226.

Further reactions:
D-Fructose => D-Fructose 6-phosphate. ATP + D-Fructose <=> ADP + D-Fructose 6-phosphate (R00760, EC 2.7.1.4). Catalysed by fructokinase: Astex_1370, Astex_1891.
D-Fructose 1,6-bisphosphate => D-Fructose 6-phosphate. D-Fructose 1,6-bisphosphate + H2O <=> D-Fructose 6-phosphate + Orthophosphate (R00762, EC 3.1.3.11). Catalysed by fructose-1,6-bisphosphatase I: Astex_0291; fructose-1,6-bisphosphatase II / sedoheptulose-1,7-bisphosphatase: Astex_2823.
D-Fructose 1,6-bisphosphate <=> D-Glyceraldehyde 3-phosphate. D-Fructose 1,6-bisphosphate <=> Glycerone phosphate + D-Glyceraldehyde 3-phosphate (R01068, EC 4.1.2.13). Catalysed by fructose-bisphosphate aldolase, class II: Astex_1653.
D-Glyceraldehyde 3-phosphate <=> Glycerone phosphate (R01015, EC 5.3.1.1). Catalysed by triosephosphate isomerase (TIM): Astex_2897.
D-Fructose 1-phosphate <=> Glycerone phosphate + D-Glyceraldehyde (R02568, EC 4.1.2.13). Catalysed by fructose-bisphosphate aldolase, class II: Astex_1653.
D-Mannose => D-Mannose 6-phosphate. Protein N(pi)-phospho-L-histidine + D-Mannose <=> Protein histidine + D-Mannose 6-phosphate (R02630, EC 2.7.1.191). Catalysed by mannose PTS system EIIA component: Astex_0471.
1,4-beta-D-Mannan => D-Mannose. 1,4-beta-D-Mannan + (n-1) H2O <=> n D-Mannose (R01332, EC 3.2.1.78). Catalysed by mannan endo-1,4-beta-mannosidase: Astex_2880.
L-Rhamnose <=> L-Rhamnulose (R02437, EC 5.3.1.14). Catalysed by L-rhamnose isomerase / sugar isomerase: Astex_2169.
L-Rhamnofuranose => L-Rhamnono-1,4-lactone. L-Rhamnofuranose + NAD+ <=> L-Rhamnono-1,4-lactone + NADH + H+ (R03942, EC 1.1.1.173). Catalysed by L-rhamnose 1-dehydrogenase: Astex_2133.
L-Rhamnonate => 2-Dehydro-3-deoxy-L-rhamnonate. L-Rhamnonate <=> 2-Dehydro-3-deoxy-L-rhamnonate + H2O (R03774, EC 4.2.1.90). Catalysed by L-rhamnonate dehydratase: Astex_2135.
2-Dehydro-3-deoxy-L-rhamnonate => 2,4-Diketo-3-deoxy-L-fuconate. 2-Dehydro-3-deoxy-L-rhamnonate + NAD+ <=> 2,4-Diketo-3-deoxy-L-fuconate + NADH + H+ (R11339, EC 1.1.1.401). Catalysed by 2-dehydro-3-deoxy-L-rhamnonate dehydrogenase (NAD+): Astex_2137.
2,4-Diketo-3-deoxy-L-fuconate => (S)-Lactate. 2,4-Diketo-3-deoxy-L-fuconate + H2O <=> (S)-Lactate + Pyruvate (R10691, EC 3.7.1.26). Catalysed by 2,4-didehydro-3-deoxy-L-rhamnonate hydrolase: Astex_2136, Astex_3562.
L-Fuculose => L-Fuculose 1-phosphate. ATP + L-Fuculose <=> ADP + L-Fuculose 1-phosphate (R03241, EC 2.7.1.51). Catalysed by L-fuculokinase: Astex_2168.
L-Fucose => L-Fucono-1,5-lactone. L-Fucose + NAD+ <=> L-Fucono-1,5-lactone + NADH + H+ (R08926, EC 1.1.1.122). Catalysed by D-threo-aldose 1-dehydrogenase: Astex_1902.
L-Fucono-1,5-lactone => L-Fuconate. L-Fucono-1,5-lactone + H2O <=> L-Fuconate (R10689, EC 3.1.1.120). Catalysed by L-fucono-1,5-lactonase: Astex_1900.
2-Dehydro-3-deoxy-L-fuconate => 2,4-Diketo-3-deoxy-L-fuconate. 2-Dehydro-3-deoxy-L-fuconate + NAD+ <=> 2,4-Diketo-3-deoxy-L-fuconate + NADH + H+ (R10690, EC 1.1.1.434). Catalysed by 2-dehydro-3-deoxy-L-fuconate 4-dehydrogenase: Astex_1905.
L-Rhamnose => L-Rhamnono-1,4-lactone. L-Rhamnose + NADP+ <=> L-Rhamnono-1,4-lactone + NADPH + H+ (R10788, EC 1.1.1.377, 1.1.1.378). Catalysed by L-rhamnose 1-dehydrogenase: Astex_2133.
L-Rhamnose => L-Rhamnono-1,4-lactone. L-Rhamnose + NAD+ <=> L-Rhamnono-1,4-lactone + NADH + H+ (R10995, EC 1.1.1.378). Catalysed by L-rhamnose 1-dehydrogenase: Astex_2133.

Other genes on the map:
Astex_3300: protein of unknown function DUF718 [K29028; EC 5.1.3.29]

Compounds on the reference map, across all species:
D-Fructose 6-phosphate; D-Fructose; GDP-mannose; Glycerone phosphate; D-Glyceraldehyde 3-phosphate; D-Mannose; (S)-Lactate; L-Sorbose; alpha-D-Glucose; D-Mannose 6-phosphate; GDP-L-fucose; D-Fructose 1,6-bisphosphate; Mannitol; (S)-Lactaldehyde; Mannan; L-Rhamnose; D-Glyceraldehyde; D-Mannose 1-phosphate; D-Mannitol 1-phosphate; beta-D-Fructose 2,6-bisphosphate; D-Sorbitol; L-Rhamnulose; GDP-D-mannuronate; L-Fucose; D-Fructose 1-phosphate; Sorbitol 6-phosphate; L-Fuculose 1-phosphate; L-Rhamnulose 1-phosphate; GDP-4-dehydro-6-deoxy-D-mannose; Fructan; D-Allose; L-Fuconate; L-Fuculose; (Alginate)n; L-Rhamnonate; L-Rhamnofuranose; 1,4-beta-D-Mannan; Sorbose 1-phosphate; D-Allose 6-phosphate; GDP-6-deoxy-D-talose; L-Fucose 1-phosphate; L-Rhamnono-1,4-lactone; GDP-6-deoxy-D-mannose; beta-D-Fructose 2-phosphate; 2-Dehydro-3-deoxy-L-fuconate; 2-Dehydro-3-deoxy-L-rhamnonate; (beta-D-Mannuronate)n; Oligouronide with 4-deoxy-alpha-L-erythro-hex-4-enopyranuronosyl group; ADP-mannose; 2-(alpha-D-Mannosyl)-3-phosphoglycerate; 2-O-(alpha-D-Mannosyl)-D-glycerate; L-Fucono-1,5-lactone; D-Allulose 6-phosphate; 2,4-Diketo-3-deoxy-L-fuconate; beta-L-Fucopyranose

Modules complete in this genome:
GDP-Man biosynthesis, Fru-6P => GDP-Man (M01000)

Related pathways:
Glycolysis / Gluconeogenesis; Galactose metabolism; Ascorbate and aldarate metabolism; Amino sugar and nucleotide sugar metabolism; Pyruvate metabolism
